Organism: Mucor circinelloides 1006PhL. Proteins placed by automatic annotation (unreviewed entries).

Other members. Genes: HMPREF1544_07890 (S2JAA4)

Pathway: tetrahydrobiopterin biosynthesis (cofactor biosynthesis) in Mucor circinelloides 1006PhL.
